Organism: Brachybacterium vulturis. Proteins placed by automatic annotation (unreviewed entries).

Sub-pathway: AMP from IMP
Step 1 of 2: adenylosuccinate synthase (EC 6.3.4.4). Genes: purA (CFK38_15030, A0A291GQD7)
  IMP + L-aspartate + GTP = N(6)-(1,2-dicarboxyethyl)-AMP + GDP + phosphate + 2 H(+) [RHEA:15753]

Pathway: AMP biosynthesis via de novo pathway (purine metabolism) in Brachybacterium vulturis.
